Organism: Bremerella volcania. Proteins placed by automatic annotation (unreviewed entries).

Sub-pathway: L-homocysteine from S-adenosyl-L-homocysteine
Step 1 of 1: adenosylhomocysteinase (EC 3.13.2.1). Genes: ahcY (Pan97_43150, A0A518CDE4)
  S-adenosyl-L-homocysteine + H2O = L-homocysteine + adenosine [RHEA:21708]

Pathway: L-homocysteine biosynthesis (amino-acid biosynthesis) in Bremerella volcania.
